Molybdopterin biosynthesis in Aphanomyces invadans

Class: Cofactor biosynthesis. Proteins placed by automatic annotation (unreviewed entries).

Member: molybdopterin synthase (EC 2.8.1.12). Genes: DYB32_007970 (A0A3R6WS39)
  2 [molybdopterin-synthase sulfur-carrier protein]-C-terminal-Gly-aminoethanethioate + cyclic pyranopterin phosphate + H2O = molybdopterin + 2 [molybdopterin-synthase sulfur-carrier protein]-C-terminal Gly-Gly + 2 H(+) [RHEA:26333]
Member: molybdopterin molybdotransferase (EC 2.10.1.1); molybdopterin adenylyltransferase (EC 2.7.7.75). Genes: DYB32_000354 (A0A3R6ZB44)
  adenylyl-molybdopterin + molybdate = Mo-molybdopterin + AMP + H(+) [RHEA:35047]
  molybdopterin + ATP + H(+) = adenylyl-molybdopterin + diphosphate [RHEA:31331]
Member: cyclic pyranopterin monophosphate synthase (EC 4.6.1.17). Genes: DYB32_001013 (A0A3R6YFM8)
  (8S)-3',8-cyclo-7,8-dihydroguanosine 5'-triphosphate = cyclic pyranopterin phosphate + diphosphate [RHEA:49580]
